L-threonine biosynthesis in Candidatus Bodocaedibacter vickermanii

Class: Amino-acid biosynthesis. Proteins placed by automatic annotation (unreviewed entries).

Sub-pathway: L-threonine from L-aspartate
Step 1 of 5: aspartate kinase (EC 2.7.2.4). Genes: lysC (CPBP_00994, A0A7L9RUH5)
  L-aspartate + ATP = 4-phospho-L-aspartate + ADP [RHEA:23776]
